Organism: Zostera marina
Source: MapMan bin assignment (PLAZA 5.0)

Genes assigned to this bin (1):
- Zosma05g18690

MapMan bin: Cell cycle organisation > mitosis and meiosis > meiotic recombination > meiotic crossover > class II interference-insensitive crossover pathway > Holliday junction resolvase (SEND1)
Identifier: 13.3.5.5.2.4
Parent bin: Cell cycle organisation > mitosis and meiosis > meiotic recombination > meiotic crossover > class II interference-insensitive crossover pathway
